Chorismate biosynthesis in Kytococcus aerolatus

Class: Metabolic intermediate biosynthesis. Proteins placed by automatic annotation (unreviewed entries).

Sub-pathway: chorismate from D-erythrose 4-phosphate and phosphoenolpyruvate
Step 1 of 7: 3-deoxy-7-phosphoheptulonate synthase (EC 2.5.1.54). Genes: SAMN05445756_0330 (A0A212T4B1)
  D-erythrose 4-phosphate + phosphoenolpyruvate + H2O = 7-phospho-2-dehydro-3-deoxy-D-arabino-heptonate + phosphate [RHEA:14717]
Step 5 of 7: shikimate kinase (EC 2.7.1.71). Genes: aroK (SAMN05445756_0019, A0A212T015)
  shikimate + ATP = 3-phosphoshikimate + ADP + H(+) [RHEA:13121]
Step 6 of 7: 3-phosphoshikimate 1-carboxyvinyltransferase (EC 2.5.1.19). Genes: aroA (SAMN05445756_0574, A0A212T7R3)
  3-phosphoshikimate + phosphoenolpyruvate = 5-O-(1-carboxyvinyl)-3-phosphoshikimate + phosphate [RHEA:21256]
Step 7 of 7: chorismate synthase (EC 4.2.3.5). Genes: aroC (SAMN05445756_0018, A0A212T021)
  5-O-(1-carboxyvinyl)-3-phosphoshikimate = chorismate + phosphate [RHEA:21020]
